Transport in unclassified Alistipes (metagenomic species pangenome msp_0335)
Subsystem of Gut microbiome atlas model msp_0335, a genome-scale metabolic model of unclassified Alistipes (metagenomic species pangenome msp_0335). It holds 159 reactions.
The model file names no subsystems; reactions are grouped by the subsystem or pathway that their identifiers have in BiGG, VMH, KEGG or MetaCyc, so a group may be only a fragment of its pathway.

1. cytochrome-c peroxidase (rxn13687), EC 1.11.1.5
   2 Cytochrome c2+ [cytosol] + 2 H+ [extracellular] + H2O2 [extracellular] → 2 Cytochrome c3+ [cytosol] + 2 H2O [extracellular]

2. t_Cl
   Cl- [boundary] ⇌ Cl- [cytosol]

3. t_Sulfate
   Sulfate [boundary] ⇌ Sulfate [cytosol]

4. t_Cu2+
   Cu2+ [boundary] ⇌ Cu2+ [cytosol]

5. t_Mg
   Mg [boundary] ⇌ Mg [cytosol]

6. t_Ca2+
   Ca2+ [boundary] ⇌ Ca2+ [cytosol]

7. t_NH3
   NH3 [boundary] ⇌ NH3 [cytosol]

8. t_H2O
   H2O [boundary] ⇌ H2O [cytosol]

9. t_Biomass
   Biomass [boundary] ⇌ Biomass [cytosol]

10. t_Butyrate
   Butyrate [boundary] ⇌ Butyrate [cytosol]

11. t_D-Lactate
   D-Lactate [boundary] ⇌ D-Lactate [cytosol]

12. t_Ethanol
   Ethanol [boundary] ⇌ Ethanol [cytosol]

13. t_Formate
   Formate [boundary] ⇌ Formate [cytosol]

14. t_H2
   H2 [boundary] ⇌ H2 [cytosol]

15. t_Nitrite
   Nitrite [boundary] ⇌ Nitrite [cytosol]

16. t_Phosphate
   Phosphate [boundary] ⇌ Phosphate [cytosol]

17. t_Propionate
   Propionate [boundary] ⇌ Propionate [cytosol]

18. t_O2
   O2 [boundary] ⇌ O2 [cytosol]

19. t_D-Glucose
   D-Glucose [boundary] ⇌ D-Glucose [cytosol]

20. t_CO2
   CO2 [boundary] ⇌ CO2 [cytosol]

21. t_Acetate
   Acetate [boundary] ⇌ Acetate [cytosol]

22. t_Succinate
   Succinate [boundary] ⇌ Succinate [cytosol]

23. t_(S,S)-2,3-Butanediol
   (S,S)-2,3-Butanediol [boundary] ⇌ (S,S)-2,3-Butanediol [cytosol]

24. t_BDOH
   BDOH [boundary] ⇌ BDOH [cytosol]

25. t_H2S
   H2S [boundary] ⇌ H2S [cytosol]

26. t_Fe2
   Fe2+ [boundary] ⇌ Fe2+ [cytosol]

27. t_fe3
   fe3 [boundary] ⇌ fe3 [cytosol]

28. t_Acetaldehyde
   Acetaldehyde [boundary] ⇌ Acetaldehyde [cytosol]

29. t_Adenosine
   Adenosine [boundary] ⇌ Adenosine [cytosol]

30. t_AMP
   AMP [boundary] ⇌ AMP [cytosol]

31. t_Amylotriose
   Amylotriose [boundary] ⇌ Amylotriose [cytosol]

32. t_BIOT
   BIOT [boundary] ⇌ BIOT [cytosol]

33. t_Choline
   Choline [boundary] ⇌ Choline [cytosol]

34. t_Cytidine
   Cytidine [boundary] ⇌ Cytidine [cytosol]

35. t_Cytosine
   Cytosine [boundary] ⇌ Cytosine [cytosol]

36. t_DAlanine
   D-Alanine [boundary] ⇌ D-Alanine [cytosol]

37. t_Deoxyadenosine
   Deoxyadenosine [boundary] ⇌ Deoxyadenosine [cytosol]

38. t_Deoxycytidine
   Deoxycytidine [boundary] ⇌ Deoxycytidine [cytosol]

39. t_Deoxyguanosine
   Deoxyguanosine [boundary] ⇌ Deoxyguanosine [cytosol]

40. t_Deoxyinosine
   Deoxyinosine [boundary] ⇌ Deoxyinosine [cytosol]

41. t_Deoxyuridine
   Deoxyuridine [boundary] ⇌ Deoxyuridine [cytosol]

42. t_DRibose
   D-Ribose [boundary] ⇌ D-Ribose [cytosol]

43. t_DSerine
   D-Serine [boundary] ⇌ D-Serine [cytosol]

44. t_GLUM
   GLUM [boundary] ⇌ GLUM [cytosol]

45. t_Glycerol
   Glycerol [boundary] ⇌ Glycerol [cytosol]

46. t_GSH
   GSH [boundary] ⇌ GSH [cytosol]

47. t_Guanine
   Guanine [boundary] ⇌ Guanine [cytosol]

48. t_H2S2O3
   H2S2O3 [boundary] ⇌ H2S2O3 [cytosol]

49. t_Heme
   Heme [boundary] ⇌ Heme [cytosol]

50. t_Homocysteine
   Homocysteine [boundary] ⇌ Homocysteine [cytosol]

51. t_HYXN
   HYXN [boundary] ⇌ HYXN [cytosol]

52. t_Inosine
   Inosine [boundary] ⇌ Inosine [cytosol]

53. t_LACT
   LACT [boundary] ⇌ LACT [cytosol]

54. t_LAlanine
   L-Alanine [boundary] ⇌ L-Alanine [cytosol]

55. t_LArabinose
   L-Arabinose [boundary] ⇌ L-Arabinose [cytosol]

56. t_LArginine
   L-Arginine [boundary] ⇌ L-Arginine [cytosol]

57. t_LAsparagine
   L-Asparagine [boundary] ⇌ L-Asparagine [cytosol]

58. t_LAspartate
   L-Aspartate [boundary] ⇌ L-Aspartate [cytosol]

59. t_LCysteine
   L-Cysteine [boundary] ⇌ L-Cysteine [cytosol]

60. t_LGlutamate
   L-Glutamate [boundary] ⇌ L-Glutamate [cytosol]

61. t_LGlutamine
   L-Glutamine [boundary] ⇌ L-Glutamine [cytosol]

62. t_LHistidine
   L-Histidine [boundary] ⇌ L-Histidine [cytosol]

63. t_LInositol
   L-Inositol [boundary] ⇌ L-Inositol [cytosol]

64. t_LIsoleucine
   L-Isoleucine [boundary] ⇌ L-Isoleucine [cytosol]

65. t_LLeucine
   L-Leucine [boundary] ⇌ L-Leucine [cytosol]

66. t_LLysine
   L-Lysine [boundary] ⇌ L-Lysine [cytosol]

67. t_LMethionine
   L-Methionine [boundary] ⇌ L-Methionine [cytosol]

68. t_LPhenylalanine
   L-Phenylalanine [boundary] ⇌ L-Phenylalanine [cytosol]

69. t_LThreonine
   L-Threonine [boundary] ⇌ L-Threonine [cytosol]

70. t_LTryptophan
   L-Tryptophan [boundary] ⇌ L-Tryptophan [cytosol]

71. t_LTyrosine
   L-Tyrosine [boundary] ⇌ L-Tyrosine [cytosol]

72. t_LValine
   L-Valine [boundary] ⇌ L-Valine [cytosol]

73. t_Maltose
   Maltose [boundary] ⇌ Maltose [cytosol]

74. t_Niacin
   Niacin [boundary] ⇌ Niacin [cytosol]

75. t_Ornithine
   Ornithine [boundary] ⇌ Ornithine [cytosol]

76. t_PPi
   PPi [boundary] ⇌ PPi [cytosol]

77. t_Pyridoxol
   Pyridoxol [boundary] ⇌ Pyridoxol [cytosol]

78. t_XAN
   XAN [boundary] ⇌ XAN [cytosol]

79. t_1,3Propanediol
   1,3-Propanediol [boundary] ⇌ 1,3-Propanediol [cytosol]

80. t_5Deoxyadenosine
   5'-Deoxyadenosine [boundary] ⇌ 5'-Deoxyadenosine [cytosol]

81. t_Acetoacetate
   Acetoacetate [boundary] ⇌ Acetoacetate [cytosol]

82. t_BET
   BET [boundary] ⇌ BET [cytosol]

83. t_Calomide
   Calomide [boundary] ⇌ Calomide [cytosol]

84. t_Carnosine
   Carnosine [boundary] ⇌ Carnosine [cytosol]

85. t_Cbl
   Cbl [boundary] ⇌ Cbl [cytosol]

86. t_Citrate
   Citrate [boundary] ⇌ Citrate [cytosol]

87. t_CysGly
   Cys-Gly [boundary] ⇌ Cys-Gly [cytosol]

88. t_Dulcose
   Dulcose [boundary] ⇌ Dulcose [cytosol]

89. t_Glycine
   Glycine [boundary] ⇌ Glycine [cytosol]

90. t_Glycolaldehyde
   Glycolaldehyde [boundary] ⇌ Glycolaldehyde [cytosol]

91. t_LProline
   L-Proline [boundary] ⇌ L-Proline [cytosol]

92. t_Maltohexaose
   Maltohexaose [boundary] ⇌ Maltohexaose [cytosol]

93. t_Methanol
   Methanol [boundary] ⇌ Methanol [cytosol]

94. t_NAcetylDglucosamine
   N-Acetyl-D-glucosamine [boundary] ⇌ N-Acetyl-D-glucosamine [cytosol]

95. t_Putrescine
   Putrescine [boundary] ⇌ Putrescine [cytosol]

96. t_Pyridoxal
   Pyridoxal [boundary] ⇌ Pyridoxal [cytosol]

97. t_Riboflavin
   Riboflavin [boundary] ⇌ Riboflavin [cytosol]

98. t_Sorbitol
   Sorbitol [boundary] ⇌ Sorbitol [cytosol]

99. t_Spermidine
   Spermidine [boundary] ⇌ Spermidine [cytosol]

100. t_Sucrose
   Sucrose [boundary] ⇌ Sucrose [cytosol]

101. t_Taurine
   Taurine [boundary] ⇌ Taurine [cytosol]

102. t_Thiamin
   Thiamin [boundary] ⇌ Thiamin [cytosol]

103. t_Thyminose
   Thyminose [boundary] ⇌ Thyminose [cytosol]

104. t_TRHL
   TRHL [boundary] ⇌ TRHL [cytosol]

105. t_Uracil
   Uracil [boundary] ⇌ Uracil [cytosol]

106. t_Uridine
   Uridine [boundary] ⇌ Uridine [cytosol]

107. t_Mn2+
   Mn2+ [boundary] ⇌ Mn2+ [cytosol]

108. t_Fumarate
   Fumarate [boundary] ⇌ Fumarate [cytosol]

109. t_Adenine
   Adenine [boundary] ⇌ Adenine [cytosol]

110. t_Nicotinamide
   Nicotinamide [boundary] ⇌ Nicotinamide [cytosol]

111. t_Co2+
   Co2+ [boundary] ⇌ Co2+ [cytosol]

112. t_D-Glutamate
   D-Glutamate [boundary] ⇌ D-Glutamate [cytosol]

113. t_Chorismate
   Chorismate [boundary] ⇌ Chorismate [cytosol]

114. t_Folate
   Folate [boundary] ⇌ Folate [cytosol]

115. t_N-Acetyl-D-mannosamine
   N-Acetyl-D-mannosamine [boundary] ⇌ N-Acetyl-D-mannosamine [cytosol]

116. t_Siroheme
   Siroheme [boundary] ⇌ Siroheme [cytosol]

117. t_Menaquinone 7
   Menaquinone 7 [boundary] ⇌ Menaquinone 7 [cytosol]

118. NADH dehydrogenase (menaquinone-7 & 4 protons) (rxn13727), EC 1.6.5.3
   NADH [cytosol] + 5 H+ [cytosol] + Menaquinone 7 [cytosol] → NAD [cytosol] + mql7 [cytosol] + 4 H+ [extracellularC]

119. NADH dehydrogenase (Menaquinone 7 & 2 protons) (rxn12665)
   NADH [cytosol] + 3 H+ [cytosol] + Menaquinone 7 [cytosol] → NAD [cytosol] + mql7 [cytosol] + 2 H+ [extracellularC]

120. t_2-Demethylmenaquinone 8
   2-Demethylmenaquinone 8 [boundary] ⇌ 2-Demethylmenaquinone 8 [cytosol]

121. NADH dehydrogenase (demethylmenaquinone-8 & 3 protons) (periplasm) (rxn08974), EC 1.6.5.3
   NADH [cytosol] + 2-Demethylmenaquinone 8 [cytosol] + H+ [extracellularC] → NAD [cytosol] + 2-Demethylmenaquinol 8 [cytosol]

122. NADH dehydrogenase (demethylmenaquinone-8 & 2.8 protons) (rxn10124), EC 1.6.5.3
   NADH [cytosol] + 3.8 H+ [cytosol] + 2-Demethylmenaquinone 8 [cytosol] → NAD [cytosol] + 2-Demethylmenaquinol 8 [cytosol] + 2.8 H+ [extracellularC]

123. t_Menaquinone 8
   Menaquinone 8 [boundary] ⇌ Menaquinone 8 [cytosol]

124. NADH dehydrogenase (menaquinone-8 & 3 protons) (periplasm) (rxn08973), EC 1.6.5.3
   NADH [cytosol] + 4 H+ [cytosol] + Menaquinone 8 [cytosol] → NAD [cytosol] + Menaquinol 8 [cytosol] + 3 H+ [extracellularC]

125. NADH dehydrogenase (menaquinone-8 & 2 protons) (rxn10123), EC 1.6.5.3
   NADH [cytosol] + 3 H+ [cytosol] + Menaquinone 8 [cytosol] → NAD [cytosol] + Menaquinol 8 [cytosol] + 2 H+ [extracellularC]

126. t_Ubiquinone-8
   Ubiquinone-8 [boundary] ⇌ Ubiquinone-8 [cytosol]

127. t_2-Oxobutyrate
   2-Oxobutyrate [boundary] ⇌ 2-Oxobutyrate [cytosol]

128. t_3MOP
   3MOP [boundary] ⇌ 3MOP [cytosol]

129. t_ABEE
   ABEE [boundary] ⇌ ABEE [cytosol]

130. t_Neu5Ac
   Neu5Ac [boundary] ⇌ Neu5Ac [cytosol]

131. t_Glycerol-3-phosphate
   Glycerol-3-phosphate [boundary] ⇌ Glycerol-3-phosphate [cytosol]

132. t_H+
   H+ [boundary] ⇌ H+ [cytosol]

133. t_indol
   indol [boundary] ⇌ indol [cytosol]

134. t_Nicotinamide ribonucleotide
   Nicotinamide ribonucleotide [boundary] ⇌ Nicotinamide ribonucleotide [cytosol]

135. t_PAN
   PAN [boundary] ⇌ PAN [cytosol]

136. t_Pyridoxal phosphate
   Pyridoxal phosphate [boundary] ⇌ Pyridoxal phosphate [cytosol]

137. t_Zn2+
   Zn2+ [boundary] ⇌ Zn2+ [cytosol]

138. t_1,2-Diacyl-sn-glycerol dioctadecanoyl
   1,2-Diacyl-sn-glycerol dioctadecanoyl [boundary] ⇌ 1,2-Diacyl-sn-glycerol dioctadecanoyl [cytosol]

139. t_meso-2,6-Diaminopimelate
   meso-2,6-Diaminopimelate [boundary] ⇌ meso-2,6-Diaminopimelate [cytosol]

140. t_L-Serine
   L-Serine [boundary] ⇌ L-Serine [cytosol]

141. t_D-Fructose
   D-Fructose [boundary] ⇌ D-Fructose [cytosol]

142. t_D-Mannose
   D-Mannose [boundary] ⇌ D-Mannose [cytosol]

143. t_Cholesterol
   Cholesterol [boundary] ⇌ Cholesterol [cytosol]

144. t_beta D-Galactose
   beta D-Galactose [boundary] ⇌ beta D-Galactose [cytosol]

145. t_L-Fucose
   L-Fucose [boundary] ⇌ L-Fucose [cytosol]

146. t_Arabinan
   Arabinan [boundary] ⇌ Arabinan [cytosol]

147. t_Starch
   Starch [boundary] ⇌ Starch [cytosol]

148. t_octanoate
   octanoate [boundary] ⇌ octanoate [cytosol]

149. t_Melibiose
   Melibiose [boundary] ⇌ Melibiose [cytosol]

150. t_Amylose
   Amylose [boundary] ⇌ Amylose [cytosol]

151. t_Raffinose_Melitose
   Melitose [boundary] ⇌ Melitose [cytosol]

152. t_Isovaleric_acid
   Isovaleric acid [boundary] ⇌ Isovaleric acid [cytosol]

153. t_H2O2
   H2O2 [boundary] ⇌ H2O2 [cytosol]

154. NADH dehydrogenase (ubiquinone-8 & 3 protons) (periplasm) (rxn08972), EC 1.6.5.3
   NADH [cytosol] + 4 H+ [cytosol] + Ubiquinone-8 [cytosol] → NAD [cytosol] + Ubiquinol-8 [cytosol] + 3 H+ [extracellularC]

155. NADH:ubiquinone oxidoreductase (rxn06111), EC 1.6.5.3, 1.6.99.3
   QH2 [cytosol] → Q [cytosol] + 2 H+ [extracellularC]

156. NADH dehydrogenase (ubiquinone-8 & 4 protons) (rxn13726), EC 1.6.5.3
   NADH [cytosol] + 5 H+ [cytosol] + Ubiquinone-8 [cytosol] → NAD [cytosol] + Ubiquinol-8 [cytosol] + 4 H+ [extracellularC]

157. NADH dehydrogenase (methylmenaquinone-7 & 4 protons) (rxn13729), EC 1.6.5.3
   NADH [cytosol] + 5 H+ [cytosol] + methylmenaquinone 7 [cytosol] → NAD [cytosol] + methymenaquinol 7 [cytosol] + 4 H+ [extracellularC]

158. NADH dehydrogenase (ubiquinone-8 & 3.5 protons) (rxn10122), EC 1.6.5.3
   NADH [cytosol] + 4.5 H+ [cytosol] + Ubiquinone-8 [cytosol] → NAD [cytosol] + Ubiquinol-8 [cytosol] + 3.5 H+ [extracellularC]

159. t_Sulfite
   Sulfite [boundary] ⇌ Sulfite [cytosol]